2-deoxy-D-ribose 1-phosphate degradation in Paenibacillus algorifonticola

Class: Carbohydrate degradation. Proteins placed by automatic annotation (unreviewed entries).

Sub-pathway: D-glyceraldehyde 3-phosphate and acetaldehyde from 2-deoxy-alpha-D-ribose 1-phosphate
Step 2 of 2: deoxyribose-phosphate aldolase (EC 4.1.2.4). Genes: deoC (SAMN04487969_12258, A0A1I2HCQ8), deoC (SAMN04487969_1506, A0A1I2J5M8)
  2-deoxy-D-ribose 5-phosphate = D-glyceraldehyde 3-phosphate + acetaldehyde [RHEA:12821]
